Pathway: Nucleotide excision repair - Calliphora vicina (urban bluebottle blowfly)
KEGG pathway cvj03420
Organism: Calliphora vicina (urban bluebottle blowfly) (Eukaryotes > Animals > Insects > Diptera)
The steps and any description are KEGG's general ones. This genome's genes are matched to them by orthology.
Only part of this genome's gene assignments is listed here.
Class: Genetic Information Processing > Replication and repair

## Genes
Cdk7 (135957096): cyclin-dependent kinase 7 [K02202; EC 2.7.11.22, 2.7.11.23]
DNApol-epsilon255 (135963801): DNA polymerase epsilon subunit 1 [K02324; EC 2.7.7.7]
DNApol-epsilon58 (135961808): DNA polymerase epsilon subunit 2 [K02325; EC 2.7.7.7]
Chrac-14 (135957491): DNA polymerase epsilon subunit 3 [K02326; EC 2.7.7.7]
PolD1 (135953074): DNA polymerase delta subunit 1 [K02327; EC 2.7.7.7]
PolD2 (135961761): DNA polymerase delta subunit 2 [K02328]
RpII215 (135956698): DNA-directed RNA polymerase II subunit RPB1 [K03006; EC 2.7.7.6]
Rpb10 (135964201): DNA-directed RNA polymerases I, II, and III subunit RPABC5 [K03007]
Rpb11 (135951337): DNA-directed RNA polymerase II subunit RPB11 [K03008]
135955188: DNA-directed RNA polymerases I, II, and III subunit RPABC4 [K03009]
Rpb12 (135962198): DNA-directed RNA polymerases I, II, and III subunit RPABC4 [K03009]
RpII140 (135963337): DNA-directed RNA polymerase II subunit RPB2 [K03010; EC 2.7.7.6]
RpII33 (135950023): DNA-directed RNA polymerase II subunit RPB3 [K03011]
Rpb5 (135958089): DNA-directed RNA polymerases I, II, and III subunit RPABC1 [K03013]
RpII18 (135949030): DNA-directed RNA polymerases I, II, and III subunit RPABC2 [K03014]
Rpb7 (135948954): DNA-directed RNA polymerase II subunit RPB7 [K03015]
Rpb8 (135953823): DNA-directed RNA polymerases I, II, and III subunit RPABC3 [K03016]
RpII15 (135953437): DNA-directed RNA polymerase II subunit RPB9 [K03017]
Tfb1 (135961878): transcription initiation factor TFIIH subunit 1 [K03141]
Ssl1 (135956032): transcription initiation factor TFIIH subunit 2 [K03142]
Tfb4 (135951506): transcription initiation factor TFIIH subunit 3 [K03143]
mrn (135954804): transcription initiation factor TFIIH subunit 4 [K03144]
PolD3 (135950195): DNA polymerase delta subunit 3 [K03504]
PolE4 (135959799): DNA polymerase epsilon subunit 4 [K03506; EC 2.7.7.7]
135953100: E3 ubiquitin-protein ligase RBX1 [K03868; EC 2.3.2.32]
Roc1a (135956783): E3 ubiquitin-protein ligase RBX1 [K03868; EC 2.3.2.32]
PCNA2 (135951997): proliferating cell nuclear antigen [K04802]
CycH (135960594): cyclin H [K06634]
RpA-70 (135964063): replication factor A1 [K07466]
Cul4 (135960136): cullin 4 [K10609]
pic (135963863): DNA damage-binding protein 1 [K10610]
RPA3 (135951416): replication factor A3 [K10740]
Gnf1 (135957932): replication factor C subunit 1 [K10754]
135948802: replication factor C subunit 2/4 [K10755]
RfC4 (135956521): replication factor C subunit 2/4 [K10755]
135956953: replication factor C subunit 3/5 [K10756]
RfC38 (135958172): replication factor C subunit 3/5 [K10756]
Xpc (135960088): xeroderma pigmentosum group C-complementing protein [K10838]
Mat1 (135960034): CDK-activating kinase assembly factor MAT1 [K10842]
hay (135953536): DNA excision repair protein ERCC-3 [K10843; EC 5.6.2.4]
Xpd (135960894): DNA excision repair protein ERCC-2 [K10844; EC 5.6.2.3]
Tfb5 (135952598): TFIIH basal transcription factor complex TTD-A subunit [K10845]
mus201 (135949906): DNA excision repair protein ERCC-5 [K10846]
Xpac (135960255): DNA-repair protein complementing XP-A cells [K10847]
mei-9 (135958027): DNA excision repair protein ERCC-4 [K10848; EC 3.1.-.-]
Ercc1 (135957199): DNA excision repair protein ERCC-1 [K10849]
Polr2M (135949404): DNA-directed RNA polymerase II subunit GRINL1A [K21987]
